Glycolysis in Natronolimnobius baerhuensis

Class: Carbohydrate degradation. Proteins placed by automatic annotation (unreviewed entries).

Sub-pathway: D-glyceraldehyde 3-phosphate and glycerone phosphate from D-glucose
Step 2 of 4: glucose-6-phosphate isomerase (EC 5.3.1.9). Genes: pgi (B2G88_10865, A0A202E9G3)
  alpha-D-glucose 6-phosphate = beta-D-fructose 6-phosphate [RHEA:11816]

Sub-pathway: D-glyceraldehyde 3-phosphate from glycerone phosphate
Step 1 of 1: triose-phosphate isomerase (EC 5.3.1.1). Genes: tpiA (B2G88_01845, A0A202EBH6)
  D-glyceraldehyde 3-phosphate = dihydroxyacetone phosphate [RHEA:18585]

Sub-pathway: pyruvate from D-glyceraldehyde 3-phosphate
Step 1 of 5: glyceraldehyde-3-phosphate dehydrogenase (phosphorylating) (EC 1.2.1.12); glyceraldehyde-3-phosphate dehydrogenase (NAD(P)(+)) (phosphorylating) (EC 1.2.1.59). Genes: gap (B2G88_12785, A0A202E565)
  D-glyceraldehyde 3-phosphate + phosphate + NAD(+) = (2R)-3-phospho-glyceroyl phosphate + NADH + H(+) [RHEA:10300]
  D-glyceraldehyde 3-phosphate + phosphate + NADP(+) = (2R)-3-phospho-glyceroyl phosphate + NADPH + H(+) [RHEA:10296]
Step 2 of 5: phosphoglycerate kinase (EC 2.7.2.3). Genes: pgk (B2G88_12775, A0A202E4V9)
  (2R)-3-phosphoglycerate + ATP = (2R)-3-phospho-glyceroyl phosphate + ADP [RHEA:14801]
Step 3 of 5: phosphoglycerate mutase (2,3-diphosphoglycerate-dependent) (EC 5.4.2.11); phosphoglycerate mutase (2,3-diphosphoglycerate-independent) (EC 5.4.2.12). Genes: gpmI (B2G88_16025, A0A202E6Q6)
  (2R)-2-phosphoglycerate = (2R)-3-phosphoglycerate [RHEA:15901]
Step 4 of 5: phosphopyruvate hydratase (EC 4.2.1.11). Genes: eno (B2G88_07385, A0A202E7J3)
  (2R)-2-phosphoglycerate = phosphoenolpyruvate + H2O [RHEA:10164]
Step 5 of 5: pyruvate kinase (EC 2.7.1.40). Genes: B2G88_08940 (A0A202E967)
  pyruvate + ATP = phosphoenolpyruvate + ADP + H(+) [RHEA:18157]
